Clusters of the STRING functional association network
Organism: Bos taurus
Each line gives the genes, then the name.

GIPC1, TOLLIP, DAB2, MYO6, LMTK2, TOM1 -> Mixed, incl. Myosin VI binding, and Leading edge cell differentiation
LIMD2, RIN3, ABL2, IRX6, RIN1, ALS2CL, ZNF821, EGFL7, LOC112441641, RAPH1, PPEF1, RIN2 -> Mixed, incl. VPS9 domain, and F-actin binding
RIN3, ABL2, RIN1, ALS2CL, ZNF821, EGFL7, RIN2 -> VPS9 domain, and F-actin binding
RAB6A, RAB28, RAB29, PTAR1, RILPL2, CHM, RAB32, RAB18, RAB12, CHML, RAB8B, PPM1H, GDI1, RAB36, TBC1D20, RAB3GAP1, RAB38, RAB8A, RAB13, RAB39A, RABGGTB, RABGGTA, DENND5B, DENND4B, DENND1C, RAB3GAP2, ANKRD27, LRRK2, MICAL2, RAB1B, DENND3, MICALL2, RAB1A, RAB34, RILPL1, ENSBTAP00000070815, GDI2, ENSBTAP00000073398, DENND5A -> Mixed, incl. RAB GEFs exchange GTP for GDP on RABs, and Protein prenyltransferase activity
RAB6A, RAB29, PTAR1, RILPL2, CHM, RAB32, RAB18, CHML, RAB8B, PPM1H, GDI1, RAB36, TBC1D20, RAB3GAP1, RAB38, RAB8A, RAB13, RAB39A, RABGGTB, RABGGTA, RAB3GAP2, ANKRD27, LRRK2, MICAL2, RAB1B, MICALL2, RAB1A, RAB34, RILPL1, ENSBTAP00000070815, GDI2, ENSBTAP00000073398 -> Mixed, incl. RAB geranylgeranylation, and Rab GDI protein
RAB6A, PTAR1, CHM, RAB18, CHML, GDI1, RAB36, TBC1D20, RAB3GAP1, RAB39A, RABGGTB, RABGGTA, RAB3GAP2, RAB1B, RAB1A, ENSBTAP00000070815, GDI2, ENSBTAP00000073398 -> Mixed, incl. GDP dissociation inhibitor, and Protein prenyltransferase activity
RAB6A, RAB18, GDI1, RAB3GAP1, RAB3GAP2, GDI2 -> Rab GDI protein, and Positive regulation of protein lipidation
PTAR1, CHM, CHML, RABGGTB, RABGGTA, ENSBTAP00000070815 -> Rab-protein geranylgeranyltransferase complex
TM9SF4, ANO8, CCDC8, PLAGL2, GLMN, CUL9, CELSR3, NOL4L, IER5L, FBXW8, MGC166429, OBSL1, CUL7, C28H10orf71, ENSBTAP00000061288, ENSBTAP00000062685, ENSBTAP00000063374, EFCAB8, ENSBTAP00000068698, ENSBTAP00000071274 -> Mixed, incl. 3M complex, and Myosin light chain kinase activity
RILPL2, RAB8B, RAB8A, RAB13, MICAL2, MICALL2 -> Golgi vesicle fusion to target membrane, and Sulfur oxidation
CCDC8, GLMN, CUL9, FBXW8, MGC166429, OBSL1, CUL7, ENSBTAP00000062685, ENSBTAP00000063374, ENSBTAP00000068698, ENSBTAP00000071274 -> Mixed, incl. 3M complex, and Hepatocyte growth factor receptor binding
RAB28, DENND5B, DENND4B, DENND1C, DENND5A -> DENN domain-containing protein 5A/B, and DENN domain-containing protein 1A/1B/1C
VPS33B, VPS16, CCZ1, RABGEF1, VPS33A, VPS39, VPS11, OSBPL1A, VPS41, RABEP1, VPS18, RAB7B, RAB5B, RMC1, FYCO1, RAB22A, MON1A, VIPAS39, VPS45, TGFBRAP1, RAB17, APPL2, EHD3, RILP, VPS8, RAB5A, RAB20, RAB7A, ENSBTAP00000062766, EEA1, RBSN, RAB5C, PLEKHM1, EHD1, RAB31, ARL8B -> Mixed, incl. HOPS complex, and Phagosome-lysosome fusion
CCDC8, GLMN, CUL9, FBXW8, OBSL1, CUL7 -> 3M complex, and Hepatocyte growth factor receptor binding
VPS33B, VPS16, CCZ1, RABGEF1, VPS33A, VPS39, VPS11, VPS41, RABEP1, VPS18, RAB5B, RMC1, RAB22A, MON1A, VIPAS39, VPS45, TGFBRAP1, RAB17, APPL2, EHD3, VPS8, RAB5A, RAB20, ENSBTAP00000062766, EEA1, RBSN, RAB5C, PLEKHM1, EHD1, RAB31, ARL8B -> Mixed, incl. CORVET complex, and Mon1-Ccz1 complex
VPS33B, VPS16, CCZ1, VPS33A, VPS39, VPS11, VPS41, VPS18, RMC1, MON1A, VIPAS39, TGFBRAP1, VPS8, ENSBTAP00000062766, PLEKHM1, ARL8B -> CORVET complex, and Mon1-Ccz1 complex
VPS33B, VPS16, VPS33A, VPS39, VPS11, VPS41, VPS18, VIPAS39, TGFBRAP1, VPS8, ENSBTAP00000062766 -> CORVET complex, and Vacuolar HOPS complex
VPS16, VPS33A, VPS39, VPS11, VPS41, VPS18 -> Clathrin, heavy chain/VPS, 7-fold repeat, and Vps16, C-terminal
RABGEF1, RABEP1, RAB5B, RAB22A, VPS45, RAB17, APPL2, EHD3, RAB5A, RAB20, EEA1, RBSN, RAB5C, EHD1, RAB31 -> Mixed, incl. Ciliary pocket, and Regulation of Fc receptor mediated stimulatory signaling pathway
RABGEF1, RABEP1, RAB5B, RAB5A, EEA1, RAB5C -> Mixed, incl. Plasma membrane to endosome transport, and Rabaptin
RAB22A, RAB17, APPL2, RAB20, RAB31 -> Mixed, incl. Cold acclimation, and Immunoglobulin transcytosis in epithelial cells
OSBPL1A, RAB7B, FYCO1, RILP, RAB7A -> Mixed, incl. Lipophagy, and Intralumenal vesicle formation
SNX1, VPS35, VPS29, SNX4, SNX6, SNX8, VPS26A, SNX3, SNX17, MINDY1, SNX27, SNX2, F1ML34_BOVIN, SNX5, TBC1D5, SNX30, ENSBTAP00000060718, SNX7, DENND4C, TMEM203, ANKFY1, SNX12, VPS26B -> Retromer complex, and PX domain
SNX1, VPS35, VPS29, SNX4, SNX6, VPS26A, SNX3, SNX17, SNX27, SNX2, F1ML34_BOVIN, SNX5, TBC1D5, SNX7, SNX12, VPS26B -> Retromer complex, and Vps5 C terminal like
SNX1, VPS35, VPS29, SNX6, VPS26A, SNX3, SNX27, SNX2, SNX5, TBC1D5, VPS26B -> Retromer complex, and Vps5 C terminal like
VPS35, VPS29, VPS26A, SNX3, SNX27, VPS26B -> Retromer, cargo-selective complex, and Intralumenal vesicle formation
RUFY1, RAB10, FAM91A1, TBC1D4, SLC2A4, ADRA2B, SGSM3, CPD, TBC1D13, TBC1D10C, KIAA0319L, RAB14, TBC1D2, C19H17orf75, TBC1D9B, TBC1D23, TBC1D8, TBC1D8B, TBC1D19, TBC1D21, RAB4A, TBC1D16, SGSM1, RAB43, TBC1D22A, TBC1D14, GAPVD1, TBC1D1 -> Rab-GAP-TBC domain, and Insulin-responsive compartment
RUFY1, RAB10, TBC1D4, SLC2A4, ADRA2B, SGSM3, TBC1D13, TBC1D10C, RAB14, TBC1D2, TBC1D9B, TBC1D8, TBC1D8B, TBC1D19, TBC1D21, RAB4A, TBC1D16, SGSM1, RAB43, TBC1D22A, TBC1D14, GAPVD1, TBC1D1 -> Rab-GAP-TBC domain, and Insulin-responsive compartment
RAB10, TBC1D4, SLC2A4, SGSM3, TBC1D13, TBC1D10C, RAB14, TBC1D2, TBC1D8, TBC1D19, TBC1D21, TBC1D16, SGSM1, TBC1D14, TBC1D1 -> Rab-GAP-TBC domain
TBC1D13, TBC1D10C, TBC1D2, TBC1D19, TBC1D21, TBC1D16, TBC1D14 -> Rab-GAP-TBC domain
RAB10, TBC1D4, SLC2A4, RAB14, TBC1D1 -> Domain of unknown function DUF3350, and Phagosome maturation involved in apoptotic cell clearance
ADRA2B, TBC1D8B, RAB43, TBC1D22A, GAPVD1 -> Mixed, incl. RABX5, catalytic core helical domain, and Retrograde transport, plasma membrane to Golgi
FAM91A1, CPD, KIAA0319L, C19H17orf75, TBC1D23 -> Vesicle tethering to Golgi, and Carboxypeptidase regulatory-like domain
RAB11B, TRAPPC5, EXOC8, RAB11FIP5, TRAPPC6A, TRAPPC11, RAB11FIP2, TRAPPC4, EXOC3, TRAPPC2, MAMSTR, RAB11FIP1, EXOC3L1, RAB19, SH3BP1, EXOC5, EXOC4, MAP11, TRAPPC6B, GAREM2, EXOC3L2, TRAPPC13, RAB11FIP4, RAB3IP, TMEM74B, RAB25, RAB11A, TRAPPC2L, SCARA5, EXOC6, SH3BP5, RAB15, TRAPPC9, RERGL, E1BHT0_BOVIN, EXOC6B, TRAPPC3L, TNFAIP2, MYO5B, LOC785756, EXOC1L, TRAPPC1, TRAPPC3, EXOC2, RAB3IL1, RAB11FIP3, ENSBTAP00000064005, TRAPPC10, TRAPPC8, LOC112443175, TRAPPC12, EXOC7, EXOC1 -> Vesicle tethering complex, and Rab-binding domain FIP-RBD
RAB11B, EXOC8, RAB11FIP5, RAB11FIP2, EXOC3, MAMSTR, RAB11FIP1, EXOC3L1, SH3BP1, EXOC5, EXOC4, GAREM2, EXOC3L2, RAB11FIP4, RAB3IP, TMEM74B, RAB25, RAB11A, SCARA5, EXOC6, RAB15, RERGL, E1BHT0_BOVIN, EXOC6B, TNFAIP2, MYO5B, LOC785756, EXOC1L, EXOC2, RAB3IL1, RAB11FIP3, LOC112443175, EXOC7, EXOC1 -> Mixed, incl. Exocyst, and Rab-binding domain FIP-RBD
RAB11B, EXOC8, RAB11FIP5, RAB11FIP2, EXOC3, RAB11FIP1, EXOC3L1, SH3BP1, EXOC5, EXOC4, GAREM2, EXOC3L2, RAB11FIP4, RAB3IP, RAB25, RAB11A, EXOC6, EXOC6B, TNFAIP2, MYO5B, EXOC1L, EXOC2, RAB11FIP3, LOC112443175, EXOC7, EXOC1 -> Exocyst, and Rab-binding domain FIP-RBD
EXOC8, EXOC3, EXOC3L1, SH3BP1, EXOC5, EXOC4, EXOC3L2, EXOC6, EXOC6B, TNFAIP2, EXOC1L, EXOC2, LOC112443175, EXOC7, EXOC1 -> Exocyst
EXOC8, EXOC3, EXOC3L1, EXOC5, EXOC4, EXOC6, EXOC6B, EXOC2, EXOC7, EXOC1 -> Insulin processing
EXOC8, EXOC5, EXOC4, EXOC2, EXOC7 -> Insulin processing
TM9SF4, ANO8, CELSR3, IER5L, C28H10orf71 -> Mixed, incl. Domain of unknown function (DUF4585), and Immediate early response
